Valine, leucine and isoleucine biosynthesis - Dyadobacter endophyticus
KEGG pathway dend00290
Organism: Dyadobacter endophyticus (Prokaryotes > Bacteria > Bacteroidota > Dyadobacter)
Derived from the reference map by orthology, which does not show that the pathway is active here.
Only part of this genome's gene assignments is listed here.
Class: Metabolism > Amino acid metabolism

Valine/isoleucine biosynthesis, pyruvate => valine / 2-oxobutanoate => isoleucine (module M00019, complete in this genome)
1. Pyruvate => (S)-2-Acetolactate. (S)-2-Acetolactate + CO2 <=> 2 Pyruvate (R00226, EC 2.2.1.6). Catalysed by acetolactate synthase I/III small subunit: ilvN (ACN9ML_21405).
2. (S)-2-Acetolactate <=> 3-Hydroxy-3-methyl-2-oxobutanoic acid (R05071, EC 1.1.1.86). Catalysed by ketol-acid reductoisomerase: ilvC (ACN9ML_21400).
3. 3-Hydroxy-3-methyl-2-oxobutanoic acid <=> (R)-2,3-Dihydroxy-3-methylbutanoate. (R)-2,3-Dihydroxy-3-methylbutanoate + NADP+ <=> 3-Hydroxy-3-methyl-2-oxobutanoic acid + NADPH + H+ (R04440, EC 1.1.1.86). Catalysed by ketol-acid reductoisomerase: ilvC.
Alternative to steps 2-3: (S)-2-Acetolactate => (R)-2,3-Dihydroxy-3-methylbutanoate. (R)-2,3-Dihydroxy-3-methylbutanoate + NADP+ <=> (S)-2-Acetolactate + NADPH + H+ (R04439, EC 1.1.1.86). Catalysed by ketol-acid reductoisomerase: ilvC.
4. (R)-2,3-Dihydroxy-3-methylbutanoate => 3-Methyl-2-oxobutanoic acid. (R)-2,3-Dihydroxy-3-methylbutanoate <=> 3-Methyl-2-oxobutanoic acid + H2O (R04441, EC 4.2.1.9). Catalysed by dihydroxy-acid dehydratase: ilvD (ACN9ML_21415).
5. 3-Methyl-2-oxobutanoic acid => L-Valine. Reaction R01214.
6. New starting compound: 2-Oxobutanoate => (S)-2-Aceto-2-hydroxybutanoate. Pyruvate + 2-Oxobutanoate <=> (S)-2-Aceto-2-hydroxybutanoate + CO2 (R08648, EC 2.2.1.6). Catalysed by acetolactate synthase I/III small subunit: ilvN.
7. (S)-2-Aceto-2-hydroxybutanoate <=> (R)-3-Hydroxy-3-methyl-2-oxopentanoate (R05069, EC 1.1.1.86). Catalysed by ketol-acid reductoisomerase: ilvC.
8. (R)-3-Hydroxy-3-methyl-2-oxopentanoate <=> (R)-2,3-Dihydroxy-3-methylpentanoate. (R)-2,3-Dihydroxy-3-methylpentanoate + NADP+ <=> (R)-3-Hydroxy-3-methyl-2-oxopentanoate + NADPH + H+ (R05068, EC 1.1.1.86). Catalysed by ketol-acid reductoisomerase: ilvC.
9. (R)-2,3-Dihydroxy-3-methylpentanoate => (S)-3-Methyl-2-oxopentanoic acid. (R)-2,3-Dihydroxy-3-methylpentanoate <=> (S)-3-Methyl-2-oxopentanoic acid + H2O (R05070, EC 4.2.1.9). Catalysed by dihydroxy-acid dehydratase: ilvD.
10. (S)-3-Methyl-2-oxopentanoic acid => L-Isoleucine. Reaction R02199.

Isoleucine biosynthesis, pyruvate => 2-oxobutanoate (module M00535, complete in this genome)
1. Pyruvate => (R)-2-Methylmalate. Reaction R07399.
2. (R)-2-Methylmalate => 2-Methylmaleate. (R)-2-Methylmalate <=> 2-Methylmaleate + H2O (R03896, EC 4.2.1.35). Catalysed by 3-isopropylmalate/(R)-2-methylmalate dehydratase large subunit: leuC (ACN9ML_21375); 3-isopropylmalate/(R)-2-methylmalate dehydratase small subunit: leuD (ACN9ML_21370).
3. 2-Methylmaleate => D-erythro-3-Methylmalate. 2-Methylmaleate + H2O <=> D-erythro-3-Methylmalate (R03898, EC 4.2.1.35). Catalysed by 3-isopropylmalate/(R)-2-methylmalate dehydratase large subunit: leuC; 3-isopropylmalate/(R)-2-methylmalate dehydratase small subunit: leuD.
4. D-erythro-3-Methylmalate => 2-Oxobutanoate. 2-Oxobutanoate + CO2 + NADH + H+ <=> D-erythro-3-Methylmalate + NAD+ (R00994, EC 1.1.1.85). Catalysed by 3-isopropylmalate dehydrogenase: leuB (ACN9ML_21360).

Leucine biosynthesis, 2-oxoisovalerate => 2-oxoisocaproate (module M00432, complete in this genome)
1. 3-Methyl-2-oxobutanoic acid + Acetyl-CoA => alpha-Isopropylmalate. Reaction R01213.
2. alpha-Isopropylmalate <=> (2R,3S)-3-Isopropylmalate. alpha-Isopropylmalate <=> 2-Isopropylmaleate + H2O (R03968, EC 4.2.1.33). Catalysed by 3-isopropylmalate/(R)-2-methylmalate dehydratase large subunit: leuC; 3-isopropylmalate/(R)-2-methylmalate dehydratase small subunit: leuD. Then: (2R,3S)-3-Isopropylmalate <=> 2-Isopropylmaleate + H2O (R04001, EC 4.2.1.33). Catalysed by 3-isopropylmalate/(R)-2-methylmalate dehydratase large subunit: leuC; 3-isopropylmalate/(R)-2-methylmalate dehydratase small subunit: leuD.
3. (2R,3S)-3-Isopropylmalate => 4-Methyl-2-oxopentanoate. (2R,3S)-3-Isopropylmalate + NAD+ <=> (2S)-2-Isopropyl-3-oxosuccinate + NADH + H+ (R04426, EC 1.1.1.85). Catalysed by 3-isopropylmalate dehydrogenase: leuB. Then: 4-Methyl-2-oxopentanoate + CO2 <=> (2S)-2-Isopropyl-3-oxosuccinate (R01652). Non-enzymatic.

Further reactions
L-Threonine => 2-Oxobutanoate. L-Threonine <=> 2-Oxobutanoate + Ammonia (R00996, EC 4.3.1.19). Catalysed by threonine dehydratase: ilvA (ACN9ML_21395).
3-Methyl-2-oxobutanoic acid <=> L-Valine. L-Valine + Pyruvate <=> 3-Methyl-2-oxobutanoic acid + L-Alanine (R01215, EC 2.6.1.66). Catalysed by alanine-synthesizing transaminase: ACN9ML_15945.

Modules complete in this genome
Valine/isoleucine biosynthesis, pyruvate => valine / 2-oxobutanoate => isoleucine (M00019)
Isoleucine biosynthesis, pyruvate => 2-oxobutanoate (M00535)
Isoleucine biosynthesis, threonine => 2-oxobutanoate => isoleucine (M00570)
Leucine biosynthesis, 2-oxoisovalerate => 2-oxoisocaproate (M00432)
